Pathway: Fanconi anemia pathway - Arvicola amphibius (Eurasian water vole)
KEGG pathway aamp03460
Organism: Arvicola amphibius (Eurasian water vole) (Eukaryotes > Animals > Mammals > Rodents)
Projected from a reference pathway through KEGG orthologs, so not all of it need apply to this organism.
Class: Genetic Information Processing > Replication and repair

Interactions and regulation (reference wiring, genes placed by orthology)
The complex of Atrip + Atr phosphorylates Fancm, Fanca, Fancg and Fanci.
Fancm binds Faap24 and Cenpx/119816226 [APITD1].
Faap24 binds Telo2.
Telo2 activates Atr.
Atr phosphorylates Brca1.
The complex of Usp1 + Wdr48 inhibits Fancl.
The complex of Fancm + Fancg + Fancl + Faap100 + Fanca + Fancb + Ube2t + Cenpx/119816226 [APITD1] + Fancc + Faap24 + Hes1 + Fance + Fancf ubiquitinates Fanci and Fancd2.
Fancd2 activates Brca2 and Fan1.
Brca2 activates Rad51.
Fan1 activates Mlh1.
The complex of Blm + Rmi1 + Rmi2 + Top3a/Top3b binds Fancm and Rpa1 group (Rpa1, Rpa2, Rpa3, 119821483 [RPA3]).
Brip1 binds the complex of Palb2 + Brca2.
Brip1 activates Mlh1.
The complex of Palb2 + Brca2 activates Rad51c.

Genes
Rev3l (119820519): DNA polymerase zeta [K02350; EC 2.7.7.7]
Top3a (119813353): DNA topoisomerase III [K03165; EC 5.6.2.1]
Top3b (119824697): DNA topoisomerase III [K03165; EC 5.6.2.1]
Polh (119823245): DNA polymerase eta [K03509; EC 2.7.7.7]
Poli (119814429): DNA polymerase iota [K03510; EC 2.7.7.7]
Polk (119809608): DNA polymerase kappa isoform X1 [K03511; EC 2.7.7.7]
Rev1 (119823038): DNA repair protein REV1 [K03515; EC 2.7.7.-]
Rad51 (119814444): DNA repair protein RAD51 homolog 1 [K04482]
Hes1 (119824983): transcription factor HES-1 [K06054]
Atr (119809137): serine/threonine-protein kinase ATR isoform X1 [K06640; EC 2.7.11.1]
Rpa1 (119812664): replication protein A 70 kDa DNA-binding subunit [K07466]
Mlh1 (119809006): DNA mismatch repair protein Mlh1 isoform X1 [K08734]
Brca2 (119825089): LOW QUALITY PROTEIN: breast cancer type 2 susceptibility protein [K08775]
Mus81 (119826184): crossover junction endonuclease MUS81 [K08991; EC 3.1.22.-]
Slx4 (119813020): structure-specific endonuclease subunit SLX4 isoform X1 [K10484]
Brca1 (119813231): breast cancer type 1 susceptibility protein isoform X1 [K10605; EC 2.3.2.27]
Fancl (119810578): E3 ubiquitin-protein ligase FANCL isoform X1 [K10606; EC 2.3.2.27]
Rpa2 (119816878): replication protein A 32 kDa subunit isoform X1 [K10739]
Rpa3 (119808389): replication protein A 14 kDa subunit [K10740]
119821483: replication factor A3 [K10740]
Ercc4 (119812364): DNA excision repair protein ERCC-4 [K10848; EC 3.1.-.-]
Ercc1 (119820424): DNA excision repair protein ERCC-1 [K10849]
Rad51c (119812206): RAD51-like protein 2 [K10870]
Eme2 (119811917): crossover junction endonuclease EME2 [K10883]
Fanca (119801956): fanconi anemia group A protein [K10888]
Fancb (119804892): fanconi anemia group B protein [K10889]
Fancc (119816105): fanconi anemia group C protein [K10890]
Fancd2 (119807488): fanconi anemia group D2 protein [K10891]
Fance (119823793): fanconi anemia group E protein [K10892]
Fancf (119802752): fanconi anemia group F protein [K10893]
Fancg (119826323): fanconi anemia group G protein [K10894]
Fanci (119802558): fanconi anemia group I protein [K10895]
Fancm (119818943): fanconi anemia group M protein [K10896]
Palb2 (119825122): partner and localizer of BRCA2 [K10897]
Faap24 (119821078): fanconi anemia-associated protein [K10898]
Blm (119802730): bloom syndrome protein [K10901; EC 5.6.2.4]
Atrip (119809655): ATR interacting protein [K10905]
Rmi1 (119817499): RecQ-mediated genome instability protein 1 [K10990]
Faap100 (119811077): fanconi anemia core complex 100 kDa subunit [K10993]
Telo2 (119811137): telomere length regulation protein TEL2 homolog [K11137]
119816226: centromere protein S-like [K11511]
Usp1 (119817702): ubiquitin carboxyl-terminal hydrolase 1 [K11832; EC 3.4.19.12]
Ube2t (119827856): ubiquitin-conjugating enzyme E2 T [K13960; EC 2.3.2.23]
Slx1a (119817872): structure-specific endonuclease subunit SLX1 [K15078; EC 3.6.1.-]
Cenpx (119812101): centromere protein X [K15360]
Wdr48 (119809993): WD repeat-containing protein 48 [K15361]
Brip1 (119811428): fanconi anemia group J protein [K15362; EC 5.6.2.3]
Fan1 (119802640): fanconi-associated nuclease 1 [K15363; EC 3.1.21.-, 3.1.4.1]
Rmi2 (119812265): RecQ-mediated genome instability protein 2 [K15365]
Poln (119813889): DNA polymerase nu [K16618; EC 2.7.7.7]
